# Cell division > meiotic recombination > meiotic crossover > class II interference-insensitive crossover pathway > MUS81-dependent pathway

Organism: Arabidopsis thaliana
Source: MapMan bin assignment (MapMan store resource 532)

Cell division > meiotic recombination > meiotic crossover > class II interference-insensitive crossover pathway > MUS81-dependent pathway > MUS81-EME1 Holliday junction cleavage heterodimer (4):
AT5G39770, EME1A, EME1B, MUS81

Identifier: 13.3.5.2.1
Parent bin: Cell division > meiotic recombination > meiotic crossover > class II interference-insensitive crossover pathway
Child terms with annotated genes: Cell division > meiotic recombination > meiotic crossover > class II interference-insensitive crossover pathway > MUS81-dependent pathway > MUS81-EME1 Holliday junction cleavage heterodimer (4)
